Pathway: Nucleotide excision repair - Helicobacter pullorum
KEGG pathway hpul03420
Organism: Helicobacter pullorum (Prokaryotes > Bacteria > Campylobacterota > Helicobacter)
The steps and any description are KEGG's general ones. This genome's genes are matched to them by orthology.
Only part of this genome's gene assignments is listed here.
Class: Genetic Information Processing > Replication and repair

Genes:
ligA_1 (NCTC13154_00585): DNA ligase (NAD+) [K01972; EC 6.5.1.2]
uvrD (NCTC13154_01125): ATP-dependent DNA helicase UvrD/PcrA/SRS2 [K03657; EC 5.6.2.4]
pcrA (NCTC13154_01159): ATP-dependent DNA helicase UvrD/PcrA/SRS2 [K03657; EC 5.6.2.4]
uvrA (NCTC13154_01584): excinuclease ABC subunit A [K03701]
uvrB (NCTC13154_01250): excinuclease ABC subunit B [K03702]
uvrC (NCTC13154_00732): excinuclease ABC subunit C [K03703]
mfd (NCTC13154_00817): transcription-repair coupling factor (superfamily II helicase) [K03723; EC 5.6.2.4]
